Target: TPPP2
Organism: Homo sapiens
Evidence: text mining, prediction, high-throughput screens or automatic expansion of pathway diagrams; not curated as such by hand
Identifier: P59282
Protein name: Tubulin polymerization-promoting protein family member 2

Text-mined or predicted regulation:
Transcription factors without a cited paper, each regulates transcription of TPPP2: EGR1, HNF4A, TFAP2C [PAZAR, DoRothEA confidence D]

Intercellular roles and location: intracellular